Methionine and cysteine metabolism in Lachnospira pectinoschiza M83
Subsystem of AGORA2 Lachnospira pectinoschiza M83, a genome-scale metabolic model of Lachnospira pectinoschiza M83, version 2.01. It holds 17 reactions and 16 genes.
Reactions are grouped by the subsystem they have in other AGORA2 strains.

1. Methyltransferase, EC 2.1.1.-
   5 Methyltetrahydropteroyltri L glutamate + S-Adenosyl-L-homocysteine + H+ ⇌ S-Adenosyl-L-methionine + Tetrahydropteroyltri L glutamate  (cytoplasm)
   Genes: BLQ66_RS05845
   MetaNetX MNXR29256

2. S-adenosylhomocysteine nucleosidase reversible, EC 3.2.2.9
   S-Adenosyl-L-homocysteine + H2O ⇌ Adenine + S-Ribosyl-L-homocysteine  (cytoplasm)
   Genes: (BLQ66_RS00090 or BLQ66_RS03300) and (BLQ66_RS03300 or BLQ66_RS00090)
   MetaNetX MNXR579

3. S-ribosylhomocysteine cleavage enzyme, EC 4.4.1.21
   S-Ribosyl-L-homocysteine → 4,5-dihydroxy-2,3-pentanedione + L-homocysteine  (cytoplasm)
   Genes: BLQ66_RS00510
   MetaNetX MNXR4623

4. O-Acetyl-L-homoserine acetate-lyase, EC 2.5.1.49
   O-Acetyl-L-homoserine + Reduced thioredoxin + thiosulfate(2-) ⇌ Acetate + H+ + L-homocysteine + Sulfite + Oxidized thioredoxin  (cytoplasm)
   Genes: BLQ66_RS01065 or BLQ66_RS06610
   MetaNetX MNXR93985

5. cysteine synthase (Thiosulfate), EC 2.5.1.47
   O-Acetyl-L-serine + Reduced thioredoxin + thiosulfate(2-) ⇌ Acetate + L-cysteine + H+ + Sulfite + Oxidized thioredoxin  (cytoplasm)
   Genes: BLQ66_RS01050
   MetaNetX MNXR82091

6. Cysteine Desulfhydrase, EC 4.4.1.1
   L-cysteine + H2O → Hydrogen sulfide + Ammonium + Pyruvate  (cytoplasm)
   Genes: BLQ66_RS11670
   MetaNetX MNXR82085

7. O-acetylhomoserine (thiol)-lyase, EC 2.5.1.49
   O-Acetyl-L-homoserine + Hydrogen sulfide → Acetate + H+ + L-homocysteine  (cytoplasm)
   Genes: BLQ66_RS06610 or BLQ66_RS01065
   MetaNetX MNXR30666

8. 5-MethyltetrahydrofolateL-homocysteine S-methyltransferase, EC 2.1.1.13
   5-Methyltetrahydrofolate + L-homocysteine ⇌ H+ + L-methionine + 5,6,7,8-Tetrahydrofolate  (cytoplasm)
   Genes: BLQ66_RS08605 or BLQ66_RS08600
   MetaNetX MNXR3495

9. Methionine Adenosyltransferase, EC 2.5.1.6
   ATP + H2O + L-methionine → S-Adenosyl-L-methionine + phosphate + Diphosphate  (cytoplasm)
   Genes: BLQ66_RS09600
   Rhea 21083; KEGG R00177; MetaNetX MNXR101407

10. L-methionine-S-oxide reductase, reversible, EC 1.8.4.13, 1.8.4.14
   L-Methionine Sulfoxide + Reduced thioredoxin ⇌ H2O + L-methionine + Oxidized thioredoxin  (cytoplasm)
   Genes: BLQ66_RS11815
   MetaNetX MNXR83306

11. 5 methyltetrahydropteroyltriglutamate homocysteine S methyltransferase, EC 2.1.1.14
   5 Methyltetrahydropteroyltri L glutamate + L-homocysteine → L-methionine + Tetrahydropteroyltri L glutamate  (cytoplasm)
   Genes: BLQ66_RS05845
   MetaNetX MNXR7613

12. cysteine synthase, EC 2.5.1.47
   O-Acetyl-L-serine + Hydrogen sulfide → Acetate + L-cysteine + H+  (cytoplasm)
   Genes: BLQ66_RS01050
   MetaNetX MNXR30965

13. O-succinylhomoserine lyase (H2S), irreversible, EC 4.2.99.9
   Hydrogen sulfide + O-Succinyl-L-homoserine → H+ + L-homocysteine + Succinate  (cytoplasm)
   Genes: BLQ66_RS06610 or BLQ66_RS01065
   MetaNetX MNXR32404

14. cystathionine b-lyase, EC 4.4.1.8
   L-cystathionine + H2O → L-homocysteine + Ammonium + Pyruvate  (cytoplasm)
   Genes: BLQ66_RS11670
   MetaNetX MNXR93712

15. homoserine O-succinyltransferase, EC 2.3.1.46
   L-homoserine + Succinyl-CoA → CoA + O-Succinyl-L-homoserine  (cytoplasm)
   Genes: BLQ66_RS05595
   MetaNetX MNXR3051

16. Serine acetyltransferase (EC 2.3.1.30)
   Acetyl-CoA + L-serine → O-Acetyl-L-serine + CoA  (cytoplasm)
   Genes: BLQ66_RS10745
   MetaNetX MNXR4808

17. L-Serine Ammonia-Lyase Ec:4.3.1.17
   L-serine → Ammonium + Pyruvate  (cytoplasm)
   Genes: BLQ66_RS02100 and BLQ66_RS02105
   MetaNetX MNXR84190

Genes: BLQ66_RS05845, BLQ66_RS00090, BLQ66_RS03300, BLQ66_RS06610, BLQ66_RS01065, BLQ66_RS11670, BLQ66_RS01050, BLQ66_RS05595, BLQ66_RS09600, BLQ66_RS11815, BLQ66_RS08605, BLQ66_RS08600, BLQ66_RS00510, BLQ66_RS10745, BLQ66_RS02100, BLQ66_RS02105